# Lus10003199.g targets

Organism: Linum usitatissimum
Source: PlantRegMap
Method: promoter motif matches that lie in conserved elements or pass the FunTFBS conservation filter

Targets with a functional binding site (FunTFBS) (9):
Lus10001761.g, Lus10004230.g, Lus10004262.g, Lus10004964.g, Lus10014259.g, Lus10022574.g, Lus10025474.g, Lus10039133.g, Lus10042172.g
